Polypeptide chain elongation in Candidatus Scalindua japonica

Class: Protein biosynthesis. Proteins placed by automatic annotation (unreviewed entries).

Other members. Genes: efp (SCALIN_C38_0006, A0A286U3D1)
